A KEGG organism pathway
Organism: Anaerotignum propionicum (Prokaryotes > Bacteria > Clostridia > Anaerotignum)
The steps and any description are KEGG's general ones. This genome's genes are matched to them by orthology.

Reaction sequence 1:
1) Uracil <=> 5,6-Dihydrouracil. 5,6-Dihydrouracil + NAD+ <=> Uracil + NADH + H+ (R00977, EC 1.3.1.1). Catalysed by dihydropyrimidine dehydrogenase (NAD+) subunit PreT: preT (CPRO_21520); dihydropyrimidine dehydrogenase (NAD+) subunit PreA: preA (CPRO_21510).
2) 5,6-Dihydrouracil <=> 3-Ureidopropionate. 5,6-Dihydrouracil + H2O <=> 3-Ureidopropionate (R02269, EC 3.5.2.2). Catalysed by dihydropyrimidinase: hyuA (CPRO_21550).
3) 3-Ureidopropionate <=> beta-Alanine. 3-Ureidopropionate + H2O <=> beta-Alanine + CO2 + Ammonia (R00905, EC 3.5.1.6). Catalysed by beta-ureidopropionase / N-carbamoyl-L-amino-acid hydrolase: pucF (CPRO_21530).
4) New starting compound: Thymine => (R)-5,6-Dihydrothymine. (R)-5,6-Dihydrothymine + NAD+ <=> Thymine + NADH + H+ (R11026, EC 1.3.1.1). Catalysed by dihydropyrimidine dehydrogenase (NAD+) subunit PreT: preT; dihydropyrimidine dehydrogenase (NAD+) subunit PreA: preA.
5) (R)-5,6-Dihydrothymine => (R)-3-Ureidoisobutyrate. (R)-5,6-Dihydrothymine + H2O <=> (R)-3-Ureidoisobutyrate (R03055, EC 3.5.2.2). Catalysed by dihydropyrimidinase: hyuA.
6) (R)-3-Ureidoisobutyrate => (R)-3-Amino-2-methylpropanoate. (R)-3-Ureidoisobutyrate + H2O <=> (R)-3-Amino-2-methylpropanoate + CO2 + Ammonia (R04666, EC 3.5.1.6). Catalysed by beta-ureidopropionase / N-carbamoyl-L-amino-acid hydrolase: pucF.

Further reactions:
  Propanoyl-CoA <=> Propenoyl-CoA. Electron-transferring flavoprotein + Propanoyl-CoA <=> Reduced electron-transferring flavoprotein + Propenoyl-CoA (R04432, EC 1.3.8.1). Catalysed by butyryl-CoA dehydrogenase: acdA_1 (CPRO_04760), acdA_2 (CPRO_28180).
  beta-Alanine <=> 3-Oxopropanoate. beta-Alanine + 2-Oxoglutarate <=> 3-Oxopropanoate + L-Glutamate (R00908, EC 2.6.1.19). Catalysed by 4-aminobutyrate aminotransferase: davT (CPRO_15060).
  beta-Alanine => Pantothenate. ATP + (R)-Pantoate + beta-Alanine <=> AMP + Diphosphate + Pantothenate (R02473, EC 6.3.2.1). Catalysed by pantoate--beta-alanine ligase: panC (CPRO_09290).

Name of this pathway: beta-Alanine metabolism - Anaerotignum propionicum
KEGG pathway cpro00410
Class: Metabolism > Metabolism of other amino acids

Modules complete in this genome:
  Pyrimidine degradation, uracil => beta-alanine, thymine => 3-aminoisobutanoate (M00046)
